# Citrate cycle (TCA cycle) - Capricornis sumatraensis (Sumatran serow)
KEGG pathway csum00020
Organism: Capricornis sumatraensis (Sumatran serow) (Eukaryotes > Animals > Mammals > Artiodactyla)
Derived from the reference map by orthology, which does not show that the pathway is active here.
Class: Metabolism > Carbohydrate metabolism

The citrate cycle (TCA cycle, Krebs cycle) is an important aerobic pathway for the final steps of the oxidation of carbohydrates and fatty acids. The cycle starts with acetyl-CoA, the activated form of acetate, derived from glycolysis and pyruvate oxidation for carbohydrates and from beta oxidation of fatty acids. The two-carbon acetyl group in acetyl-CoA is transferred to the four-carbon compound of oxaloacetate to form the six-carbon compound of citrate. In a series of reactions two carbons in citrate are oxidized to CO2 and the reaction pathway supplies NADH for use in the oxidative phosphorylation and other metabolic processes. The pathway also supplies important precursor metabolites including 2-oxoglutarate. At the end of the cycle the remaining four-carbon part is transformed back to oxaloacetate. According to the genome sequence data, many organisms seem to lack genes for the full cycle, but contain genes for specific segments.

## Citrate cycle (TCA cycle, Krebs cycle) (module M00009, complete in this genome)
(1) Acetyl-CoA + Oxaloacetate <=> Citrate. Citrate + CoA <=> Acetyl-CoA + H2O + Oxaloacetate (R00351, EC 2.3.3.1). Catalysed by citrate synthase: CS (138077690).
(2) Citrate <=> Isocitrate. Citrate <=> cis-Aconitate + H2O (R01325, EC 4.2.1.3). Catalysed by aconitate hydratase: ACO2 (138078947), ACO1 (138080846). Then: Isocitrate <=> cis-Aconitate + H2O (R01900, EC 4.2.1.3). Catalysed by aconitate hydratase: ACO2, ACO1. Alternatively: Citrate <=> Isocitrate (R01324, EC 4.2.1.3). Catalysed by aconitate hydratase: ACO2, ACO1.
(3) Isocitrate => 2-Oxoglutarate. Isocitrate + NADP+ <=> Oxalosuccinate + NADPH + H+ (R01899, EC 1.1.1.42). Catalysed by isocitrate dehydrogenase: IDH1 (138075589), IDH2 (138094924). Then: Oxalosuccinate <=> 2-Oxoglutarate + CO2 (R00268, EC 1.1.1.42). Catalysed by isocitrate dehydrogenase: IDH1, IDH2. Alternatively: Isocitrate + NADP+ <=> 2-Oxoglutarate + CO2 + NADPH + H+ (R00267, EC 1.1.1.42). Catalysed by isocitrate dehydrogenase: IDH1, IDH2. Alternatively: Isocitrate + NAD+ <=> 2-Oxoglutarate + CO2 + NADH + H+ (R00709, EC 1.1.1.41). Catalysed by isocitrate dehydrogenase (NAD+): IDH3G (138071211), IDH3B (138091345), IDH3A (138095115).
(4) 2-Oxoglutarate + Enzyme N6-(lipoyl)lysine => [Dihydrolipoyllysine-residue succinyltransferase] S-succinyldihydrolipoyllysine. 2-Oxoglutarate + Thiamin diphosphate <=> 3-Carboxy-1-hydroxypropyl-ThPP + CO2 (R00621, EC 1.2.4.2). Catalysed by 2-oxoglutarate dehydrogenase E1 component: OGDH (138080082), OGDHL (138087222). Then: 3-Carboxy-1-hydroxypropyl-ThPP + Enzyme N6-(lipoyl)lysine <=> [Dihydrolipoyllysine-residue succinyltransferase] S-succinyldihydrolipoyllysine + Thiamin diphosphate (R03316, EC 1.2.4.2). Catalysed by 2-oxoglutarate dehydrogenase E1 component: OGDH, OGDHL. Alternatively: 2-Oxoglutarate + Enzyme N6-(lipoyl)lysine <=> [Dihydrolipoyllysine-residue succinyltransferase] S-succinyldihydrolipoyllysine + CO2 (R01700, EC 1.2.4.2). Catalysed by 2-oxoglutarate dehydrogenase E1 component: OGDH, OGDHL.
(5) [Dihydrolipoyllysine-residue succinyltransferase] S-succinyldihydrolipoyllysine <=> Succinyl-CoA + Enzyme N6-(dihydrolipoyl)lysine. Succinyl-CoA + Enzyme N6-(dihydrolipoyl)lysine <=> CoA + [Dihydrolipoyllysine-residue succinyltransferase] S-succinyldihydrolipoyllysine (R02570, EC 2.3.1.61). Catalysed by 2-oxoglutarate dehydrogenase E2 component (dihydrolipoamide succinyltransferase): DLST (138072736).
(6) Enzyme N6-(dihydrolipoyl)lysine <=> Enzyme N6-(lipoyl)lysine. Enzyme N6-(dihydrolipoyl)lysine + NAD+ <=> Enzyme N6-(lipoyl)lysine + NADH + H+ (R07618, EC 1.8.1.4). Catalysed by dihydrolipoyl dehydrogenase: DLD (138079669).
(7) Succinyl-CoA <=> Succinate. GTP + Succinate + CoA <=> GDP + Orthophosphate + Succinyl-CoA (R00432, EC 6.2.1.4). Catalysed by succinyl-CoA synthetase alpha subunit: 138074386, SUCLG1 (138083619); succinyl-CoA synthetase beta subunit: SUCLG2 (138087046), SUCLA2 (138089147). Alternatively: ITP + Succinate + CoA <=> IDP + Orthophosphate + Succinyl-CoA (R00727, EC 6.2.1.4). Catalysed by succinyl-CoA synthetase alpha subunit: 138074386, SUCLG1; succinyl-CoA synthetase beta subunit: SUCLG2, SUCLA2.
(8) Succinate <=> Fumarate. Quinone + Succinate <=> Hydroquinone + Fumarate (R02164, EC 1.3.5.1). Catalysed by succinate dehydrogenase (ubiquinone) flavoprotein subunit: SDHA (138094361); succinate dehydrogenase (ubiquinone) iron-sulfur subunit: SDHB (138075665); succinate dehydrogenase (ubiquinone) cytochrome b560 subunit: SDHC (138073158); succinate dehydrogenase (ubiquinone) membrane anchor subunit: SDHD (138092429).
(9) Fumarate <=> (S)-Malate. (S)-Malate <=> Fumarate + H2O (R01082, EC 4.2.1.2). Catalysed by fumarate hydratase, class II: FH (138090469).
(10) (S)-Malate <=> Oxaloacetate. (S)-Malate + NAD+ <=> Oxaloacetate + NADH + H+ (R00342, EC 1.1.1.37). Catalysed by malate dehydrogenase: MDH1 (138077666); malate dehydrogenase: MDH2 (138075554).

## Pyruvate oxidation, pyruvate => acetyl-CoA (module M00307, complete in this genome)
(1) Pyruvate + Thiamin diphosphate => 2-(alpha-Hydroxyethyl)thiamine diphosphate. Pyruvate + Thiamin diphosphate <=> 2-(alpha-Hydroxyethyl)thiamine diphosphate + CO2 (R00014, EC 1.2.4.1). Catalysed by pyruvate dehydrogenase E1 component subunit alpha: PDHA1 (138071351), PDHA2 (138082383); pyruvate dehydrogenase E1 component subunit beta: PDHB (138087120).
(2) 2-(alpha-Hydroxyethyl)thiamine diphosphate + Enzyme N6-(lipoyl)lysine <=> [Dihydrolipoyllysine-residue acetyltransferase] S-acetyldihydrolipoyllysine + Thiamin diphosphate (R03270, EC 1.2.4.1). Catalysed by pyruvate dehydrogenase E1 component subunit alpha: PDHA1, PDHA2; pyruvate dehydrogenase E1 component subunit beta: PDHB.
(3) [Dihydrolipoyllysine-residue acetyltransferase] S-acetyldihydrolipoyllysine <=> Acetyl-CoA + Enzyme N6-(dihydrolipoyl)lysine. Acetyl-CoA + Enzyme N6-(dihydrolipoyl)lysine <=> CoA + [Dihydrolipoyllysine-residue acetyltransferase] S-acetyldihydrolipoyllysine (R02569, EC 2.3.1.12). Catalysed by pyruvate dehydrogenase E2 component (dihydrolipoyllysine-residue acetyltransferase): DLAT (138092383).
* Alternative to steps 1-3: Pyruvate => Acetyl-CoA. Pyruvate + CoA + NAD+ <=> Acetyl-CoA + CO2 + NADH + H+ (R00209, EC 1.2.1.104). Catalysed by pyruvate dehydrogenase E1 component subunit alpha: PDHA1, PDHA2; pyruvate dehydrogenase E1 component subunit beta: PDHB; dihydrolipoyl dehydrogenase: DLD; pyruvate dehydrogenase E2 component (dihydrolipoyllysine-residue acetyltransferase): DLAT.
(4) Enzyme N6-(dihydrolipoyl)lysine <=> Enzyme N6-(lipoyl)lysine. Reaction R07618 (DLD), as in step 6 of module M00009.

## Further reactions
* Acetyl-CoA + Oxaloacetate <=> Citrate. ATP + Citrate + CoA <=> ADP + Orthophosphate + Acetyl-CoA + Oxaloacetate (R00352, EC 2.3.3.8). Catalysed by ATP citrate (pro-S)-lyase: ACLY (138084152).
* Oxaloacetate => Phosphoenolpyruvate. GTP + Oxaloacetate <=> GDP + Phosphoenolpyruvate + CO2 (R00431, EC 4.1.1.32). Catalysed by phosphoenolpyruvate carboxykinase (GTP): PCK2 (138071543), PCK1 (138091029).
* Oxaloacetate => Phosphoenolpyruvate. ITP + Oxaloacetate <=> IDP + Phosphoenolpyruvate + CO2 (R00726, EC 4.1.1.32). Catalysed by phosphoenolpyruvate carboxykinase (GTP): PCK2, PCK1.
* Pyruvate => Oxaloacetate. ATP + Pyruvate + HCO3- <=> ADP + Orthophosphate + Oxaloacetate (R00344, EC 6.4.1.1). Catalysed by pyruvate carboxylase: PC (138084204).

## Modules complete in this genome
* Citrate cycle, first carbon oxidation, oxaloacetate => 2-oxoglutarate (M00010)
* Citrate cycle, second carbon oxidation, 2-oxoglutarate => oxaloacetate (M00011)
* Gluconeogenesis, oxaloacetate => fructose-6P (M00003)
* Citrate cycle (TCA cycle, Krebs cycle) (M00009)
* Pyruvate oxidation, pyruvate => acetyl-CoA (M00307)
